Organism: Solanum lycopersicum
Source: PlantRegMap (part 3 of 3)
Method: promoter scan with the factor's binding motif, no further support

Genes with the motif in their promoter, continued:
Solyc00g067470.1 Solyc08g048320.1 Solyc10g007150.2 Solyc03g065220.1 Solyc03g118520.2 Solyc08g077950.1 Solyc07g065600.2 Solyc01g097320.2 Solyc06g068840.2 Solyc10g012370.2 Solyc08g083510.1 Solyc00g050430.2 Solyc05g055160.2 Solyc10g050860.1 Solyc06g076450.2 Solyc05g032630.1 Solyc09g030430.1 Solyc07g061960.2 Solyc09g056180.2 Solyc03g006470.2 Solyc11g027760.1 Solyc04g008560.2 Solyc06g011310.1 Solyc06g068080.2 Solyc05g012580.1
Solyc10g076450.1 Solyc01g009310.2 Solyc05g045900.1 Solyc12g038660.1 Solyc05g025690.1 Solyc12g020110.1 Solyc12g098900.1 Solyc08g078540.2 Solyc08g006700.2 Solyc01g015000.2 Solyc04g008850.1 PMK1 Solyc01g015160.1 ADH Solyc11g020690.1 Solyc06g073310.2 Solyc04g072940.2 Solyc12g094580.1 Solyc11g012400.1 Solyc08g077150.2 Solyc01g091570.2 Solyc04g008370.1 Solyc01g008370.2 Solyc04g076560.2 Solyc03g115190.2
Solyc05g008280.1 Solyc01g008290.2 Solyc02g087600.2 Tm-1 Solyc02g063330.2 GID1b-2 Solyc03g082800.1 Solyc10g084690.1 Solyc02g067250.1 Solyc01g006000.2 Solyc03g097280.2 Solyc11g066620.1 Solyc05g007240.1 Solyc09g014180.1 Solyc09g010660.2 Solyc01g096860.1 Solyc02g063320.2 Solyc11g018740.1 Solyc07g007210.2 Solyc06g016820.1 Solyc02g061600.1 Solyc01g096840.2 Solyc09g010450.1 Solyc05g005960.2 Solyc04g078600.2
Solyc06g074630.2 Solyc08g061480.2 Solyc08g005910.2 Solyc07g042420.1 Solyc01g109200.2 Solyc03g110900.2 Solyc03g044870.1 Solyc12g015760.1 Solyc01g100690.2 Solyc11g065000.1 Solyc05g052720.1 Solyc05g055550.2 Solyc11g008140.1 Solyc02g062830.1 Solyc09g055990.1 Solyc02g072440.2 Solyc02g021030.1 Solyc03g033260.2 Solyc08g023380.1 Solyc02g005350.2 Solyc02g032860.2 EDS1 Solyc06g034250.1 Solyc02g030460.2 Solyc02g090050.2
Solyc09g055200.1 Solyc06g071310.2 Solyc08g083120.2 Solyc09g042600.1 Solyc06g053210.2 Solyc04g008450.2 Solyc05g010250.1 Solyc09g020190.2 Solyc02g094400.2 Solyc05g051410.2 Solyc06g073510.2 Solyc04g076040.2 Solyc12g010190.1 Solyc05g008110.2 Solyc06g060140.2 Solyc10g045350.1 Solyc07g052520.1 Solyc06g084660.1 Solyc08g044340.1 Solyc01g080970.2 Solyc12g010530.1 Solyc00g094550.1 Solyc09g098310.2 Solyc01g087500.2 Solyc03g116870.2
Solyc00g073910.1 Solyc02g068760.2 Solyc08g077220.2 Solyc01g086980.2 Solyc05g021380.1 Solyc00g014800.1 Solyc02g062700.2 Solyc02g071650.1 Solyc12g099880.1 Solyc03g110850.1 Solyc07g039200.2 Solyc09g020130.2 Solyc04g071130.1 Solyc09g082210.2 Solyc09g047840.2 Solyc01g067380.2 Solyc01g107200.2 Solyc00g100880.2 Solyc04g009460.1 Solyc05g005380.1 Solyc05g041500.1 Solyc09g055480.1 Solyc06g061220.1 Solyc08g062470.1 Solyc03g116980.1
Solyc09g083300.1 Solyc01g096170.2 Solyc03g119670.2 Solyc09g007500.2 PG2 Solyc09g082170.2 Solyc12g021210.1 Solyc01g010190.2 Solyc10g049970.1 Solyc09g092320.2 Solyc00g126440.1 Solyc10g050880.1 Solyc10g006990.2 Solyc01g105980.2 Solyc05g008290.2 Solyc10g047990.1 Solyc10g050930.1 Solyc08g016010.2 GBSS1 Solyc02g084640.2 Solyc07g026530.1 Solyc05g015500.2 Solyc01g056770.1 Solyc03g112060.2 Solyc07g052630.1
Solyc04g057910.2 Solyc12g007090.1 Solyc08g069060.2 Solyc06g030660.1 Solyc11g012700.1 Solyc01g094740.1 Solyc06g009790.2 Solyc09g007300.1 Solyc09g059280.1 Solyc10g078730.1 Solyc05g023820.2 Solyc00g145170.1 Solyc02g021690.2 Solyc12g049510.1 Solyc02g084290.1 Solyc11g010600.1 Solyc12g010760.1 Solyc04g080300.2 Solyc09g056100.1 Solyc06g053230.2 Solyc10g052800.1 Solyc03g113500.2 Solyc02g069700.1 Solyc11g009080.1 Solyc07g038190.2
Solyc03g071770.1 Solyc07g026600.1 Solyc12g019080.1 Solyc01g102550.2 Solyc06g053720.1 Solyc12g021200.1 Solyc09g014460.1 Solyc01g091580.2 Solyc06g066410.2 Solyc01g096970.2 Solyc06g050570.1 Solyc05g025900.2 Solyc07g008700.2 Solyc10g005930.1 Solyc05g053540.2 Solyc06g060910.1 ABCB8 Solyc07g066550.2 Solyc03g121330.2 Solyc02g070850.1 Solyc11g069170.1 Solyc07g032040.1 Solyc03g121030.1 Solyc02g090430.2 Solyc03g117990.1
Solyc09g066060.1 Solyc07g015870.2 Solyc12g056700.1 ABCI8 Solyc05g053280.2 Solyc11g040390.1 Solyc12g027730.1 Solyc09g059930.1 Solyc05g043290.1 Solyc00g015750.1 Solyc01g110200.1 Solyc07g045300.2 Solyc07g006570.2 Solyc04g056520.1 Solyc05g023690.1 Solyc04g015650.1 Solyc06g069220.1 Solyc08g079070.2 Solyc03g114380.2 Solyc00g036750.1 Solyc03g095630.1 ACI39 Solyc06g082490.2 Solyc06g069840.1 Solyc12g009550.1
Solyc06g050270.1 Solyc01g073910.2 Solyc06g063270.2 Solyc00g023270.1 Solyc03g117970.2 Solyc09g075960.1 Solyc01g056640.1 Solyc09g037160.1 Solyc05g021240.1 Solyc10g080370.1 Solyc09g083420.2 Solyc06g011530.2 Solyc01g101080.1 Solyc08g069130.1 Solyc10g018820.1 Solyc09g011420.2 Solyc10g079430.1 Solyc12g098700.1 Solyc06g084290.2 Solyc03g044140.2 Solyc04g007730.2 Solyc11g030660.1 Solyc11g006420.1 Solyc04g076750.1 Solyc08g022010.1
Solyc04g026100.1 Solyc11g066900.1 Solyc02g068960.1 Solyc08g016430.1 pyrB Solyc01g094480.2 Solyc03g063740.1 Solyc11g012100.1 Solyc08g067660.2 Solyc12g062230.1 Solyc11g040100.1 Solyc09g059310.2 Solyc03g082380.2 Solyc01g099310.2 IMP2 Solyc06g074860.1 Solyc01g102900.2 Solyc10g008730.2 Solyc08g007200.2 Solyc02g087470.2 Solyc11g050700.1 Solyc03g124110.1 Solyc10g055420.1 CITRX Solyc02g067520.2
Solyc00g025530.1 Solyc01g006120.2 Solyc08g067280.1 Solyc06g005350.2 Solyc07g045310.2 Solyc06g061130.2 Solyc12g098670.1 Solyc00g024670.1 Solyc08g062200.1 Solyc08g067400.1 Solyc01g079230.2 Solyc12g010990.1 Solyc00g104730.1 Solyc10g049600.1 Solyc05g047700.1 Solyc12g049480.1 Solyc09g091960.2 Solyc05g016620.1 Solyc04g078890.2 Solyc02g089800.2 Solyc09g083100.1 Solyc12g098390.1 Solyc09g008450.2 Solyc12g009010.1 Solyc01g096580.2
Solyc03g044330.1 Solyc01g007200.2 MSH1 Solyc03g044630.1 Solyc12g042870.1 Solyc11g040290.1 Solyc06g084450.2 Solyc09g090770.1 LTM Solyc01g108100.2 Solyc04g015600.2 Solyc06g035850.1 Solyc01g014130.1 Solyc05g015350.2 Solyc11g008680.1 Solyc09g010300.2 Solyc05g042030.2 Solyc09g005410.1 Solyc09g015490.2 Solyc07g048120.2 Solyc04g056490.1 Solyc07g041520.2 Solyc11g066850.1 Solyc02g064950.2 Solyc01g079760.2
Solyc00g147570.2 Solyc00g029070.1 Solyc00g166490.1 Solyc12g036740.1 Solyc02g086000.1 Solyc03g044020.2 Solyc08g079760.2 Solyc02g079490.2 CO3 Solyc05g025640.1 Solyc11g032120.1 Solyc08g076660.2 Solyc08g076960.1 Solyc08g059790.1 Solyc08g077100.2 Solyc12g088290.1 Solyc09g005420.2 Solyc02g086520.2 Solyc04g050740.1 Solyc11g056290.1 PSK1 Solyc00g008030.1 Solyc11g005880.1 Solyc00g126420.1 Solyc01g065840.2
FSB1 Solyc02g067810.1 Solyc03g051780.1 Solyc05g013910.2 Solyc00g031060.1 Solyc05g006640.2 Solyc11g039480.1 Solyc12g011260.1 Solyc11g071210.1 Solyc06g053350.2 Solyc08g078220.2 Solyc01g057240.1 Solyc01g087140.2 Solyc06g043260.1 Solyc01g103430.2 Solyc04g057840.1 Solyc03g062710.2 Solyc07g025330.1 Solyc03g005750.2 Solyc03g034200.2 Solyc04g054990.2 Solyc11g008080.1 Solyc04g074340.2 Solyc09g020020.1 Solyc12g026370.1
Solyc06g071810.1 Solyc07g014640.2 Solyc12g035380.1 Solyc09g014530.2 Solyc10g080400.1 Solyc10g085680.1 Solyc09g092120.2 Solyc08g065310.2 Solyc07g021590.1 Solyc08g062480.1 Solyc02g089810.2 Solyc03g034140.2 Solyc05g054690.2 Solyc12g099320.1 Solyc01g112090.2 Solyc00g007940.1 Solyc02g069570.2 Solyc11g065260.1 Solyc10g085550.1 Solyc07g053170.2 Solyc08g068810.2 Solyc03g117000.2 Solyc09g055970.1 Solyc06g054080.2 BOP2
Solyc10g045360.1 Solyc04g007110.2 Solyc09g059760.1 Solyc04g015380.1 Solyc04g050350.1 Solyc09g082320.2 Solyc01g079120.2 Solyc01g057440.2 Solyc05g050190.1 Solyc09g074480.1 Solyc06g071410.2 Solyc04g079640.2 Solyc12g009270.1 Solyc11g027770.1 Solyc08g036420.1 Solyc00g135040.1 Solyc02g026080.1 Solyc00g008020.1 Solyc09g074980.2 Solyc02g077940.1 Solyc05g008050.1 Solyc07g065320.2 Solyc12g100350.1 Solyc07g043390.2 Solyc04g080370.2
Solyc12g008610.1 Solyc03g005920.2 Solyc10g074770.1 Solyc12g040300.1 Solyc04g048990.1 Solyc07g005220.1 Solyc10g055110.1 Solyc09g074100.2 Solyc09g007390.2 Solyc02g021750.1 Solyc02g078410.1 Solyc08g078150.1 Solyc10g054740.1 Solyc07g040700.1 Solyc03g083180.1 Solyc07g052870.1 Solyc05g041750.1 Solyc04g080240.2 Solyc06g074850.2 Solyc12g057140.1 Solyc06g006020.1 Solyc05g018810.2 Solyc12g077490.1 Solyc10g047640.1 Solyc02g086010.1
Solyc11g020440.1 Solyc11g069680.1 Solyc11g062160.1 Solyc07g066080.2 Solyc10g084220.1 Solyc03g082590.2 Solyc07g021120.1 Solyc01g109360.2 Solyc12g035740.1 Solyc06g075310.2 Solyc03g120520.1 Solyc12g099610.1 Solyc01g112310.2 Solyc02g065540.1 Solyc03g117440.2 Solyc00g090110.1 Solyc10g049490.1 Solyc05g055390.2 Solyc07g042750.2 Solyc09g015030.1 Solyc12g088040.1 Solyc08g062530.1 Solyc07g047980.1 Solyc11g069070.1 Solyc12g013820.1
Solyc01g010280.2 Solyc03g121000.2 Solyc07g055020.2 Solyc10g005230.2 CMT2 Solyc01g111580.2 Solyc03g082480.2 Solyc01g014500.1 Solyc06g048440.2 Solyc06g034400.1 Solyc05g050460.1 Solyc02g071050.2 Solyc03g111620.1 Solyc05g009850.2 Solyc12g019700.1 Solyc09g009990.2 Solyc09g063030.2 Solyc04g018250.1 Solyc06g008530.1 Solyc10g078520.1 Solyc10g047880.1 Solyc04g051150.2 Solyc12g011390.1 Solyc09g060210.1 Solyc10g044630.1
Solyc07g063380.1 Solyc01g103990.2 Solyc02g080420.2 Solyc06g050360.2 Solyc06g073170.1 Solyc12g017920.1 Solyc04g071870.1 Solyc00g110060.1 Solyc09g047900.1 Solyc06g069590.2 Solyc04g064600.1 Solyc09g061830.1 Solyc02g080560.1 Solyc01g014630.1 Solyc07g063650.2 Solyc05g026420.1 Solyc07g041380.1 Solyc02g077830.1 Solyc11g071330.1 Solyc04g014620.1 Solyc08g081650.1 Solyc09g066000.1 Solyc12g077550.1 Solyc01g094990.2 Solyc00g135060.1
Solyc12g094650.1 Solyc02g014260.1 Solyc09g072850.1 Solyc06g052060.2 Solyc01g060270.1 Solyc08g078720.2 Solyc08g066050.2 Solyc00g099470.1 TH2 Solyc08g059730.1 Solyc11g018720.1 Solyc06g083830.2 Solyc10g049650.1 Solyc09g018320.1 Solyc11g012140.1 Solyc10g025520.1 Solyc02g092230.2 Solyc02g021710.1 Solyc04g074620.1 Solyc08g041920.1 Solyc08g014350.1 Solyc09g010640.2 Solyc05g008100.1 Solyc06g075580.2 Solyc04g008580.2
Solyc09g008990.2 Solyc05g018060.1 Solyc00g021510.1 Solyc11g006970.1 Solyc11g008200.1 Solyc10g077090.1 Solyc01g065540.2 Solyc06g082150.2 Solyc01g007000.2 Solyc07g008860.2 Solyc12g062500.1 Solyc11g039740.1 Solyc06g042970.1 Solyc08g023520.1 RNaseLER Solyc06g005910.2 Solyc03g082870.2 Solyc01g089940.1 Solyc07g063250.2 Solyc04g009320.2 Solyc07g019530.2 Solyc09g057580.2 Solyc03g063630.2 Solyc04g080410.1 Solyc01g110250.1
Solyc06g076820.1 Solyc02g081860.1 Solyc02g070290.2 Solyc12g042990.1 Solyc04g011610.1 PP2C-2 Solyc03g006340.2 Solyc09g018260.1 Solyc08g083190.2 Solyc02g062010.1 Solyc08g061690.1 CPS Solyc01g068050.2 Solyc01g110490.2 Solyc06g036850.1 Solyc02g084860.1 Solyc03g115110.2 Solyc01g100940.2 Solyc03g111240.1 Solyc05g055700.2 Solyc03g051820.1 Solyc02g084590.2 Solyc07g041480.1 Solyc08g065960.1 Solyc03g071630.1
Solyc12g009970.1 Solyc11g011960.1 Solyc09g038190.1 Solyc02g032170.2 Solyc06g042940.1 NAC2 Solyc10g006330.2 Solyc01g105480.2 Solyc06g060310.2 Solyc06g065230.2 Solyc08g079150.1 Solyc08g016260.1 Solyc10g005980.1 Solyc04g072540.2 Solyc03g083540.2 Solyc10g083760.1 AOS2 Solyc07g009080.2 Solyc11g019850.1 Solyc00g033890.1 Solyc00g230080.1 Solyc05g054670.2 Solyc04g051110.1 GID1b-1 Solyc07g007230.2
Solyc01g014880.2 Solyc02g065740.2 Solyc05g011820.1 Solyc02g086840.2 Solyc06g007650.1 Solyc07g032370.1 Solyc04g028540.1 Solyc08g041970.1 Solyc08g077490.1 Solyc09g005760.2 Solyc05g043440.1 Solyc09g056280.1 Solyc03g095340.1 Solyc02g078640.2 Solyc01g009450.2 Solyc12g005860.1 Solyc12g042940.1 Solyc01g079460.2 Solyc04g010000.2 Solyc00g136260.1 Solyc04g081740.2 Solyc02g068510.1 Solyc05g051390.2 Solyc06g054380.2 Solyc06g036070.2
Solyc07g005060.2 Solyc04g009770.2 Solyc12g009610.1 Solyc06g024340.1 Solyc08g048530.1 Solyc05g050560.1 Solyc07g066380.2 Solyc01g094020.2 Solyc03g114120.2 Solyc04g007000.1 Solyc12g042170.1 Solyc05g026390.1 Solyc09g074600.1 Solyc06g048950.2 Solyc04g076620.2 Solyc11g071360.1 Solyc12g036570.1 Solyc11g040120.1 Solyc11g065780.1 Solyc08g041720.1 Solyc10g084530.1 Solyc11g065640.1 Solyc04g077930.2 Solyc11g066130.1 Solyc09g005320.2
Solyc09g089660.2 Solyc08g008240.2 Solyc01g107870.2 Solyc02g093560.1 Solyc09g082710.2 Solyc02g081350.2 Solyc01g058680.1 HZ24 Solyc02g031840.2 Solyc07g065390.2 Solyc01g008770.2 Solyc03g112760.2 Solyc00g029800.1 XET2 Solyc07g009350.2 Solyc11g006790.1 Solyc06g075060.1 Solyc07g006630.2 Solyc11g067110.1 Solyc07g019680.1 Solyc12g044850.1 Solyc01g067190.1 Solyc09g091250.2 Solyc11g027750.1 Solyc01g095360.2
Solyc11g071730.1 Solyc12g077380.1 Solyc05g051880.2 Solyc04g051720.2 Solyc10g006590.1 Solyc12g098880.1 Solyc11g044970.1 Solyc11g012290.1 Solyc10g081180.1 Solyc09g011030.2 Solyc10g005520.2 Solyc12g089290.1 Solyc10g018010.1 Solyc00g126430.1 Solyc05g055580.1 Solyc05g043380.1 Solyc12g027650.1 Solyc05g044480.2 Solyc12g098950.1 Solyc03g031450.2 Solyc06g076810.1 Solyc05g018890.1 Solyc11g028210.1 Solyc05g005180.2 Solyc09g014480.1
Solyc01g021600.2 Solyc04g064560.2 Solyc01g100110.2 Solyc09g012060.1 Solyc04g056580.2 Solyc00g029080.1 Solyc08g081580.2 Solyc06g060240.1 Solyc06g048390.1 Solyc05g053130.2 Solyc04g076360.2 Solyc05g055100.1 cdkB2 Solyc10g081800.1 Solyc10g009200.2 Solyc12g005180.1 Solyc07g045070.2 Solyc11g068710.1 Solyc00g028110.1 Solyc00g069680.1 Solyc07g006550.2 Solyc03g082990.2 Solyc12g098410.1 Solyc05g014960.1 Solyc06g063150.2
Solyc02g055450.1 ERF4 Solyc02g080250.1 Solyc02g033060.2 Solyc09g065830.2 Solyc11g006140.1 Solyc03g098350.1 Solyc08g008130.2 Solyc01g044290.1 Solyc00g012670.1 Solyc12g008380.1 Solyc11g064830.1 SAP13 Solyc06g030640.1 Solyc04g024820.1 Solyc02g061700.1 Solyc04g050900.1 Solyc10g006800.2 Solyc06g062670.2 Solyc02g083140.2 Solyc09g008640.1 Solyc01g096360.2 Solyc10g078950.1 Solyc00g029060.1 Solyc00g008690.1
Solyc08g023530.1 Solyc02g079130.2 Solyc06g074580.1 Solyc07g032400.1 Solyc10g078600.1 Solyc03g123690.1 Solyc04g072430.1 Solyc08g036530.1 Solyc08g036570.1 Solyc06g033880.1 Solyc02g092650.2 Solyc03g117060.2 Solyc03g112620.2 Solyc10g050680.1 Solyc06g075160.2 Solyc07g009490.2 Solyc06g073980.2 Solyc11g027710.1 Solyc09g098360.2 Solyc12g098440.1 Solyc03g111090.2 Solyc11g019920.1 Solyc02g088360.1 Solyc01g014470.1 SAP2
Solyc06g067970.1 Solyc04g054500.2 Solyc03g005330.1 MPK3 Solyc02g014630.1 Solyc08g067590.1 Solyc10g083180.1 Solyc01g090420.2 Solyc08g041880.1 Solyc00g020950.1 Solyc02g085920.2 Solyc07g008330.2 Solyc06g060260.2 Solyc12g011020.1 Solyc10g085400.1 Solyc12g039080.1 Solyc03g114930.2 Solyc05g023910.1 Solyc05g043210.1 Solyc06g082660.2 Solyc02g063310.2 Solyc05g005390.1 Solyc06g043360.1 ABCI3 Solyc12g095960.1
Solyc09g055330.1 Solyc01g098850.2 Solyc11g045490.1 Solyc09g082770.2 Solyc02g094380.1 Solyc01g007870.2 Solyc04g005150.2 CLV2 Solyc00g202560.1 Solyc01g094760.2 Solyc01g015110.1 Solyc10g045370.1 Solyc05g050160.1 Solyc08g066830.1 Solyc00g093100.1 Solyc08g029030.1 Solyc11g028250.1 Solyc10g044890.1 Solyc10g017640.1 Solyc01g006090.2 Solyc12g010380.1 Solyc12g094500.1 Solyc10g050830.1 Solyc00g316030.1 Solyc08g045670.1
Solyc00g129680.1 GCP1 Solyc05g055560.1 Solyc01g100640.2 Solyc01g103080.2 Solyc04g076760.1 Solyc02g091690.2 Solyc11g066260.1 Solyc01g097500.2 Solyc02g069830.2 Solyc12g010240.1 Solyc07g007450.2 Solyc08g029390.1 Solyc07g054660.1 Solyc00g031370.1 Solyc04g072600.1 Solyc07g045040.2 Solyc07g061890.1 Solyc04g064810.2 Solyc10g005000.2 Solyc09g061350.1 Solyc02g068030.1 Solyc01g110820.2 Solyc09g015850.2 Solyc02g087560.1
Solyc03g025290.2 Solyc07g053090.2 Solyc07g014650.2 Ubc13-2 Solyc02g083610.2 Solyc05g032710.2 Solyc01g090960.1 Solyc00g125260.1 Solyc02g069650.1 Solyc11g072890.1 Solyc10g083970.1 Solyc09g064890.2 Solyc03g013420.1 Solyc04g025540.2 Solyc08g065530.1 Solyc08g062030.1 Solyc06g049040.2 Solyc01g096740.2 OFP19 Solyc07g016050.2 Solyc01g011230.2 Solyc00g297330.1 Solyc07g065960.1 Solyc01g060030.2 Solyc01g098160.2
Solyc06g017880.1 Solyc11g018780.1 Solyc06g036310.2 Solyc01g057130.1 Solyc03g121640.2 Solyc11g069410.1 Solyc11g008010.1 Solyc00g005850.1 Solyc04g079340.2 Solyc06g061250.1 Solyc01g079510.2 Solyc07g008470.2 Solyc04g077100.2 Solyc10g047080.1 Solyc01g005570.2 Solyc12g036640.1 Solyc01g091850.2 Solyc06g060950.1 Solyc08g065820.1 Solyc10g080020.1 Solyc01g090020.1 Solyc12g010360.1 Solyc02g014660.1 Solyc04g080060.2 Solyc05g026100.1
Solyc01g021670.2 Solyc09g014890.2 ME1 Solyc10g007390.2 Solyc00g021650.1 Solyc08g008070.1 Solyc08g023280.2 Solyc05g041830.2 Solyc06g053860.2 Solyc04g063290.2 Solyc06g062360.2 Solyc05g018850.1 Solyc02g079910.1 Solyc08g079000.2 ERF36 Solyc09g018380.1 Solyc09g015510.1 Solyc06g072720.2 Solyc07g045090.2 Solyc04g009310.2 Solyc02g078400.2 Solyc01g009440.1 Solyc10g055660.1 Solyc05g024190.2 Solyc10g037890.1
Solyc02g081070.2 Solyc04g024830.1 Solyc02g088070.2 Solyc12g017890.1 Solyc10g053960.1 Solyc06g063330.2 Solyc10g017680.1 Solyc05g026090.1 Solyc08g074500.2 FBA4 Solyc12g014260.1 Solyc05g042190.1 Solyc10g009390.2 Solyc01g008000.2 Solyc01g058160.2 Solyc02g077840.1 Solyc12g055760.1 Solyc07g052860.1 Solyc09g042710.2 Solyc04g015420.1 Solyc05g012700.2 Solyc11g013880.1 Solyc10g074590.1 Solyc04g026280.2 Solyc03g051740.1
Solyc11g008430.1 Solyc04g082480.2 Solyc01g015140.1 Solyc09g055740.1 Solyc11g072080.1 Solyc01g005110.2 Solyc06g031680.2 Solyc08g080030.2 Solyc02g094690.1 Solyc05g011920.2 Solyc00g028520.1 Solyc12g096180.1 Solyc09g042290.1 Solyc03g063410.1 Solyc07g025440.1 Solyc04g078190.2 Solyc09g060120.1 Solyc04g016040.1 Solyc04g081480.1 Solyc09g031940.1 SODCC.1 Solyc09g055630.1 Solyc06g074900.1 HDA1 Solyc10g047800.1
Solyc03g117780.2 Solyc04g048940.1 Solyc12g035630.1 Solyc09g075640.2 Solyc04g050770.1 Solyc03g111080.2 Solyc12g009250.1 Solyc09g018870.1 Solyc00g110070.1 Solyc03g043660.2 Solyc06g035790.2 Solyc04g076080.2 Solyc07g008770.2 Solyc11g068700.1 Solyc01g010850.1 Solyc06g005520.2 Solyc02g071330.2 Solyc10g007130.2 Solyc12g056950.1 Solyc02g071670.2 Solyc06g042980.2 Solyc03g119320.1 Solyc11g072720.1 Solyc01g005840.2 Solyc01g106020.2
Solyc06g075690.2 Solyc06g051080.2 Solyc07g065970.1 Solyc04g074300.2 Solyc06g060430.1 Solyc04g074060.1 Solyc11g020980.1 Solyc02g089640.2 Solyc05g053310.2 Solyc12g042410.1 Solyc11g010880.1 Solyc05g053950.2 Solyc03g114940.2 Solyc00g013770.1 Solyc10g009040.2 Solyc10g076290.1 Solyc08g061150.1 Solyc05g014600.1 Solyc00g033990.1 Solyc11g069600.1 Solyc12g042460.1 Solyc01g044550.1 Solyc02g071250.2 Solyc08g077480.2 Solyc05g047450.1
Solyc04g074070.1 Solyc02g071110.2 Solyc06g008520.2 Solyc12g049390.1 Solyc11g039970.1 Solyc01g007210.2 Solyc05g025930.1 Solyc06g051050.1 Solyc06g066340.2 Solyc00g009050.1 Solyc10g007560.1 Solyc02g084260.1 Solyc05g051520.2 Solyc08g077570.1 Solyc11g072070.1 Solyc11g009030.1 Solyc08g068660.1 Solyc04g008720.2 Solyc03g070390.2 Solyc03g114660.1 Solyc02g086490.2 Solyc09g015420.2 Solyc02g064810.1 Solyc07g054270.2 Solyc12g032950.1
Solyc03g111290.1 Solyc08g048210.1 Solyc12g098330.1 Solyc03g111500.2 Solyc09g005540.1 Solyc02g069660.2 Solyc01g014990.1 Solyc01g005440.2 Solyc05g051680.2 Solyc06g049000.1 Solyc07g005400.2 Solyc01g010250.2 Solyc01g097840.2 Solyc09g011280.1 Solyc02g077610.2 Solyc04g054680.1 Solyc10g005650.2 Solyc02g032600.1 Solyc01g079490.2 Solyc06g007820.1 Solyc01g065720.2 Solyc02g068040.2 Solyc00g057880.2 Solyc11g018600.1 CRTISO-L2
Solyc06g035660.1 Solyc09g008700.1 Solyc07g066230.2 Solyc03g007180.1 Solyc06g053300.2 Solyc04g074010.1 Solyc11g072640.1 Solyc11g040350.1 Solyc01g091750.2 Solyc01g049720.1 Solyc02g081440.2 Solyc04g054650.1 Solyc10g009420.2 Solyc04g007280.2 Solyc04g076390.2 Solyc07g064860.1 Solyc01g108090.1 Solyc09g057890.1 Solyc07g037890.1 Solyc01g100130.2 Solyc06g083320.1 Solyc06g065100.2 Solyc03g053010.2 Solyc04g045470.2 Solyc01g107340.2
Solyc10g018740.1 Solyc03g118790.1 Solyc05g051820.2 SAMT Solyc02g091240.1 Solyc00g009770.1 Solyc01g068630.2 Solyc06g075300.1 Solyc06g074450.1 Solyc03g083950.1 Solyc02g091060.1 Solyc06g066080.1 Solyc00g088190.1 Solyc10g080750.1 Solyc05g051340.1 Solyc12g015840.1 Solyc10g054130.1 Solyc03g120620.2 Solyc11g072040.1 Solyc03g119970.2 Solyc02g084480.1 Solyc07g021610.1 Solyc10g051350.1 Solyc03g093150.1 Solyc08g029140.1
Solyc03g120810.2 Solyc08g068760.1 Solyc10g078420.1 Solyc08g023400.1 Solyc01g008090.2 Solyc09g098350.2 Solyc01g010090.1 Solyc11g042550.1 Solyc00g055970.1 Solyc10g083200.1 Solyc06g030580.2 Solyc01g056560.1 Solyc03g034380.1 OFP20 Solyc06g071880.2 Solyc10g039370.1 Solyc01g102750.2 Solyc09g056440.1 Solyc01g008130.2 Solyc07g005690.2 Solyc09g010130.2 Solyc12g019020.1 Solyc06g005370.2 Solyc11g063580.1 Solyc12g087960.1
Solyc12g088500.1 Solyc02g088420.1 Solyc00g019630.1 Solyc10g009120.1 Solyc06g048600.2 Solyc00g006010.1 Solyc05g023630.1 Solyc04g071440.2 Solyc10g012020.1 Solyc06g017950.1 Solyc06g066110.1 Solyc01g089890.2 Solyc11g032110.1 Solyc00g104200.1 Solyc03g083560.1 Solyc07g032500.1 CBF1 Solyc07g063330.2 Solyc08g075340.2 Solyc01g107580.2 Solyc09g074060.2 Solyc03g013320.1 Solyc07g054170.2 Solyc03g111410.2 Solyc03g025900.2

Regulon: KN1 targets
Transcription factor gene: Solyc04g077210.2
Product: homeotic protein knotted-1
